Pyridoxal 5'-phosphate biosynthesis in Schaalia canis

Class: Cofactor biosynthesis. Proteins placed by automatic annotation (unreviewed entries).

Member: pyridoxal 5'-phosphate synthase (glutamine hydrolyzing) (EC 4.3.3.6). Genes: pdxS (EII11_00985, A0A3P1SGX8)
  aldehydo-D-ribose 5-phosphate + D-glyceraldehyde 3-phosphate + L-glutamine = pyridoxal 5'-phosphate + L-glutamate + phosphate + 3 H2O + H(+) [RHEA:31507]
Member: pyridoxal 5'-phosphate synthase (glutamine hydrolyzing) (EC 4.3.3.6); glutaminase (EC 3.5.1.2). Genes: pdxT (EII11_00980, A0A3P1SHL9)
  aldehydo-D-ribose 5-phosphate + D-glyceraldehyde 3-phosphate + L-glutamine = pyridoxal 5'-phosphate + L-glutamate + phosphate + 3 H2O + H(+) [RHEA:31507]
  L-glutamine + H2O = L-glutamate + NH4(+) [RHEA:15889]
